biotin biosynthesis from 8-amino-7-oxononanoate I

Organism: Rosa multiflora
Source: RmultifloraCyc enzyme list, placed on PMN pathways by enzyme name (computationally predicted pathway/genome database)

Reactions in order:
1. S-adenosyl-L-methionine + (8S)-8-amino-7-oxononanoate <=> S-adenosyl-4-methylsulfanyl-2-oxobutanoate + (7R,8S)-diaminononanoate (EC 2.6.1.62; DAPASYN-RXN)
   enzyme: 7,8-diaminopelargonic acid synthase, encoded by RMU_CO8501967.1_G000001, RMU_SC0001023.1_G000026
2. (7R,8S)-diaminononanoate + CO2 + ATP => dethiobiotin + phosphate + ADP + 3 H+ (EC 6.3.3.3; DETHIOBIOTIN-SYN-RXN)
   enzyme: dethiobiotin synthetase, encoded by RMU_CO8501967.1_G000001, RMU_SC0001023.1_G000026
3. 2 S-adenosyl-L-methionine + a sulfurated [sulfur carrier] + dethiobiotin + 2 reduced [2Fe-2S] ferredoxin => an unsulfurated [sulfur carrier] + biotin + 2 5'-deoxyadenosine + 2 L-methionine + 2 oxidized [2Fe-2S] ferredoxin (EC 2.8.1.6; 2.8.1.6-RXN)
   enzyme: biotin synthase, encoded by RMU_CO8497987.1_G000001, RMU_SC0000283.1_G000001, RMU_SC0000332.1_G000011, RMU_SC0005697.1_G000001, RMU_SC0000600.1_G000015, RMU_SC0000600.1_G000021, RMU_SC0000642.1_G000023, RMU_SC0001940.1_G000003, RMU_SC0002073.1_G000002, RMU_SC0002270.1_G000019, RMU_CO8059372.1_G000001, RMU_SC0012764.1_G000010

Genes (14): RMU_CO8501967.1_G000001, RMU_SC0001023.1_G000026, RMU_CO8497987.1_G000001, RMU_SC0000283.1_G000001, RMU_SC0000332.1_G000011, RMU_SC0005697.1_G000001, RMU_SC0000600.1_G000015, RMU_SC0000600.1_G000021, RMU_SC0000642.1_G000023, RMU_SC0001940.1_G000003, RMU_SC0002073.1_G000002, RMU_SC0002270.1_G000019, RMU_CO8059372.1_G000001, RMU_SC0012764.1_G000010

Identifier: PWY0-1507
Synonyms: biotin biosynthesis from 7-keto-8-aminopelargonate
Pathway class: Biotin Biosynthesis
Linked pathways: (8S)-8-amino-7-oxononanoate -> 8-amino-7-oxononanoate biosynthesis I; (8S)-8-amino-7-oxononanoate -> 8-amino-7-oxononanoate biosynthesis I
Evidence in the reference record: experimental

Summary (from the reference record of this pathway):
General information: biotin is a water soluble, heterocyclic cofactor for a small number of enzymes that facilitate the transfer of CO2 during carboxylation, decarboxylation and transcarboxylation reactions involved in fatty acid and carbohydrate metabolism [PMID 11706201, 15012185]. The biotin-requiring enzymes identified so far (including acetyl-CoA carboxylase, CPLX-6021, propionyl-CoA carboxylase, and pyruvate carboxylase) play essential roles in cell metabolism [PMID 8676868]. Biotin may also have functions in metabolism other than its mere catalytic role as an enzyme cofactor. It has been shown that biotin also carries out non-catalytic functions in the expression of methylcrotonyl-CoA carboxylase in Arabidopsis biotin-auxotroph mutants, by modulating and regulating gene expression [PMID 12644697]. Biotin biosynthesis is found in plants, bacteria (see BIOTIN-SYNTHESIS-PWY) and certain fungi. Although animals and most fungi cannot synthesize their own biotin, a daily intake is required for normal growth and development [PMID 11322938]. The biotin biosynthetic pathway has been explored in detail in bacteria (BIOTIN-SYNTHESIS-PWY). The ongoing success in sequencing whole genomes from other organisms has provided evidence that the general steps in bacterial biotin synthesis are conserved in plants [PMID 11322938]. About this pathway: The biotin pathway has been investigated using biotin-auxotroph mutants of bacteria and Arabidopsis thaliana. In Arabidopsis it could be shown that two enzymes correspond to certain mutations bio1 which has been shown to encode the biotin biosynthetic enzyme 7, 8-diaminopelargonic acid aminotransferase [PMID 8676868] and bio2 which encodes for the biotin synthase [PMID 8680961]. Biotin synthase is regarded as a key enzyme of the pathway. Despite of extensive studies the catalytic mechanism of this last step remains enigmatic and all the components involved in the reaction are not known yet. The reaction involves the insertion of a sulfur atom between the C 6 and C 9 of the imidazolidone ring of dethiobiotin and requires S-adenosyl-methionine (AdoMet) and a physiological reduction system to assemble the thiophene ring of biotin [PMID 0009501126]. During the reaction a radical species is generated by the reductive cleavage of AdoMet to introduce sulfur into dethiobiotin [PMID 11322938, 12714594]. The source of the sulfur in plants is not yet established but it has been proposed that biotin synthase itself may act as immediate sulfur donor hence proposing that biotin synthase is a reactant as well as a catalyst [PMID 9920791]. However, the biotin synthase activity could be clearly demonstrated in Arabidopsis utilizing the synthase and accessory proteins from E. coli [PMID 11706201]. It has been shown that mitochondrial components are necessary for the function of the enzyme, acting similar to the flavodoxin reduction system found in E. coli. The mitochondrial components identified were adrenodoxin, adrenodoxin reductase and cystein desulfurase (Nfs1) which proved to be essential for the plant biotin synthase reaction and accommodates the cellular location of the enzyme [PMID 12714594]. While the plant pathway is very similar to the bacterial one, a stable intermediate (9-mercaptodethiobiotin) was identified from cell cultures of lavender which differs from the pathway found in bacterial cells [PMID 8223585]. This compound is involved in the last step in biotin biosynthesis. The reaction, catalyzed by biotin synthase, is very complex and not yet fully understood. Furthermore, biotin synthase is the only enzyme of the pathway which has been investigated in plants on the molecular level [PMID 8680961, 9428635, 11706201, 12714594]. The enzyme catalyzing the first committed step of the biotin biosynthesis, i.e. 8-amino-7-oxononanoate synthase (AtbioF) is localised in the cytosol and not in the mitochondrium as is the last enzyme of the pathway biotin synthase. That strongly indicates that this pathway is compartimentalized which is also in contrast to the bacterial variant [PMID 16299174]. This complex spatial organization of biotin metabolism is comparable to the tetrahydrofolate biosynthesis (tetrahydrofolate biosynthesis II), another vitamin synthesized only by plants and microorganisms.
